Pathway: Glycolysis / Gluconeogenesis - Natrinema pellirubrum
KEGG pathway npe00010
Organism: Natrinema pellirubrum (Prokaryotes > Archaea > Methanobacteriota > Natrinema)
Projected from a reference pathway through KEGG orthologs, so not all of it need apply to this organism.
Class: Metabolism > Carbohydrate metabolism

Glycolysis is the process of converting glucose into pyruvate and generating small amounts of ATP (energy) and NADH (reducing power). It is a central pathway that produces important precursor metabolites: six-carbon compounds of glucose-6P and fructose-6P and three-carbon compounds of glycerone-P, glyceraldehyde-3P, glycerate-3P, phosphoenolpyruvate, and pyruvate. Acetyl-CoA, another important precursor metabolite, is produced by oxidative decarboxylation of pyruvate. When the enzyme genes of this pathway are examined in completely sequenced genomes, the reaction steps of three-carbon compounds from glycerone-P to pyruvate form a conserved core module, which is found in almost all organisms and which sometimes contains operon structures in bacterial genomes. Gluconeogenesis is a synthesis pathway of glucose from noncarbohydrate precursors. It is essentially a reversal of glycolysis with minor variations of alternative paths.

[Gluconeogenesis, oxaloacetate => fructose-6P (module M00003, complete in this genome)]
(1) Oxaloacetate => Phosphoenolpyruvate. ATP + Oxaloacetate <=> ADP + Phosphoenolpyruvate + CO2 (R00341, EC 4.1.1.49). Catalysed by phosphoenolpyruvate carboxykinase (ATP): Natpe_2412.
(2) Phosphoenolpyruvate <=> 2-Phospho-D-glycerate. 2-Phospho-D-glycerate <=> Phosphoenolpyruvate + H2O (R00658, EC 4.2.1.11). Catalysed by enolase 1/2/3: Natpe_1681.
(3) 2-Phospho-D-glycerate <=> 3-Phospho-D-glycerate (R01518, EC 5.4.2.12). Catalysed by 2,3-bisphosphoglycerate-independent phosphoglycerate mutase: Natpe_3110.
(4) 3-Phospho-D-glycerate <=> 3-Phospho-D-glyceroyl phosphate. ATP + 3-Phospho-D-glycerate <=> ADP + 3-Phospho-D-glyceroyl phosphate (R01512, EC 2.7.2.3). Catalysed by phosphoglycerate kinase: Natpe_2603.
(5) 3-Phospho-D-glyceroyl phosphate <=> D-Glyceraldehyde 3-phosphate. D-Glyceraldehyde 3-phosphate + Orthophosphate + NAD+ <=> 3-Phospho-D-glyceroyl phosphate + NADH + H+ (R01061, EC 1.2.1.59). Catalysed by glyceraldehyde-3-phosphate dehydrogenase (NAD(P)+) (phosphorylating): Natpe_3640. Alternatively: D-Glyceraldehyde 3-phosphate + Orthophosphate + NADP+ <=> 3-Phospho-D-glyceroyl phosphate + NADPH + H+ (R01063, EC 1.2.1.59). Catalysed by glyceraldehyde-3-phosphate dehydrogenase (NAD(P)+) (phosphorylating): Natpe_3640.
(6) D-Glyceraldehyde 3-phosphate <=> Glycerone phosphate (R01015, EC 5.3.1.1). Catalysed by triosephosphate isomerase (TIM): Natpe_0644, Natpe_2224.
(7) Glycerone phosphate + D-Glyceraldehyde 3-phosphate <=> D-Fructose 1,6-bisphosphate. D-Fructose 1,6-bisphosphate <=> Glycerone phosphate + D-Glyceraldehyde 3-phosphate (R01068, EC 4.1.2.13). Catalysed by fructose-bisphosphate aldolase, class I: Natpe_2864; fructose-bisphosphate aldolase / 2-amino-3,7-dideoxy-D-threo-hept-6-ulosonate synthase: Natpe_3297.
(8) D-Fructose 1,6-bisphosphate => D-Fructose 6-phosphate. D-Fructose 1,6-bisphosphate + H2O <=> D-Fructose 6-phosphate + Orthophosphate (R00762, EC 3.1.3.11). Catalysed by fructose-1,6-bisphosphatase I: Natpe_2865.

[Pyruvate oxidation, pyruvate => acetyl-CoA (module M00307, complete in this genome)]
(1) Pyruvate + Thiamin diphosphate => 2-(alpha-Hydroxyethyl)thiamine diphosphate. Pyruvate + Thiamin diphosphate <=> 2-(alpha-Hydroxyethyl)thiamine diphosphate + CO2 (R00014, EC 1.2.4.1). Catalysed by pyruvate dehydrogenase E1 component subunit alpha: Natpe_0220; pyruvate dehydrogenase E1 component subunit beta: Natpe_0221.
(2) 2-(alpha-Hydroxyethyl)thiamine diphosphate + Enzyme N6-(lipoyl)lysine <=> [Dihydrolipoyllysine-residue acetyltransferase] S-acetyldihydrolipoyllysine + Thiamin diphosphate (R03270, EC 1.2.4.1). Catalysed by pyruvate dehydrogenase E1 component subunit alpha: Natpe_0220; pyruvate dehydrogenase E1 component subunit beta: Natpe_0221.
(3) [Dihydrolipoyllysine-residue acetyltransferase] S-acetyldihydrolipoyllysine <=> Acetyl-CoA + Enzyme N6-(dihydrolipoyl)lysine. Acetyl-CoA + Enzyme N6-(dihydrolipoyl)lysine <=> CoA + [Dihydrolipoyllysine-residue acetyltransferase] S-acetyldihydrolipoyllysine (R02569, EC 2.3.1.12). Catalysed by pyruvate dehydrogenase E2 component (dihydrolipoyllysine-residue acetyltransferase): Natpe_0222.
- Alternative to steps 1-3: Pyruvate => Acetyl-CoA. Pyruvate + CoA + NAD+ <=> Acetyl-CoA + CO2 + NADH + H+ (R00209, EC 1.2.1.104). Catalysed by pyruvate dehydrogenase E1 component subunit alpha: Natpe_0220; pyruvate dehydrogenase E1 component subunit beta: Natpe_0221; dihydrolipoyl dehydrogenase: Natpe_0223; pyruvate dehydrogenase E2 component (dihydrolipoyllysine-residue acetyltransferase): Natpe_0222. Alternatively: 2 Reduced ferredoxin + Acetyl-CoA + CO2 + 2 H+ <=> 2 Oxidized ferredoxin + Pyruvate + CoA (R01196, EC 1.2.7.1, 1.2.7.11). Catalysed by pyruvate ferredoxin oxidoreductase alpha subunit: Natpe_2915; pyruvate ferredoxin oxidoreductase beta subunit: Natpe_2914; 2-oxoglutarate/2-oxoacid ferredoxin oxidoreductase subunit alpha: Natpe_2104; 2-oxoglutarate/2-oxoacid ferredoxin oxidoreductase subunit beta: Natpe_2103.
(4) Enzyme N6-(dihydrolipoyl)lysine <=> Enzyme N6-(lipoyl)lysine. Enzyme N6-(dihydrolipoyl)lysine + NAD+ <=> Enzyme N6-(lipoyl)lysine + NADH + H+ (R07618, EC 1.8.1.4). Catalysed by dihydrolipoyl dehydrogenase: Natpe_0223.

[Glycolysis (Embden-Meyerhof pathway), glucose => pyruvate (module M00001, partly present)]
(1) alpha-D-Glucose => alpha-D-Glucose 6-phosphate. ATP + alpha-D-Glucose <=> ADP + alpha-D-Glucose 6-phosphate (R01786, EC 2.7.1.2). Catalysed by glucokinase: Natpe_0658.
(2) alpha-D-Glucose 6-phosphate <=> D-Fructose 6-phosphate (R13199, EC 5.3.1.9). Catalysed by glucose-6-phosphate isomerase: Natpe_3333.
(3) D-Fructose 6-phosphate => D-Fructose 1,6-bisphosphate. Reaction R00756 or R05805. No gene is listed for this step.
(4) D-Fructose 1,6-bisphosphate <=> Glycerone phosphate + D-Glyceraldehyde 3-phosphate. Reaction R01068 (Natpe_2864, Natpe_3297), as in step 7 of module M00003.
(5) Glycerone phosphate <=> D-Glyceraldehyde 3-phosphate. Reaction R01015 (Natpe_0644, Natpe_2224), as in step 6 of module M00003.
(6) D-Glyceraldehyde 3-phosphate <=> 3-Phospho-D-glyceroyl phosphate. Reaction R01061 (Natpe_3640), as in step 5 of module M00003. Alternatively: Reaction R01063 (Natpe_3640), as in step 5 of module M00003.
(7) 3-Phospho-D-glyceroyl phosphate <=> 3-Phospho-D-glycerate. Reaction R01512 (Natpe_2603), as in step 4 of module M00003.
(8) 3-Phospho-D-glycerate <=> 2-Phospho-D-glycerate. Reaction R01518 (Natpe_3110), as in step 3 of module M00003.
(9) 2-Phospho-D-glycerate <=> Phosphoenolpyruvate. Reaction R00658 (Natpe_1681), as in step 2 of module M00003.
(10) Phosphoenolpyruvate => Pyruvate. ATP + Pyruvate <=> ADP + Phosphoenolpyruvate (R00200, EC 2.7.1.40). Catalysed by pyruvate kinase: Natpe_3319.

[Further reactions]
- beta-D-Glucose => beta-D-Glucose 6-phosphate. ATP + beta-D-Glucose <=> ADP + beta-D-Glucose 6-phosphate (R01600, EC 2.7.1.2). Catalysed by glucokinase: Natpe_0658.
- alpha-D-Glucose 6-phosphate <=> beta-D-Glucose 6-phosphate (R02739, EC 5.3.1.9). Catalysed by glucose-6-phosphate isomerase: Natpe_3333.
- alpha-D-Glucose 6-phosphate <=> beta-D-Fructose 6-phosphate (R02740, EC 5.3.1.9). Catalysed by glucose-6-phosphate isomerase: Natpe_3333.
- D-Glyceraldehyde 3-phosphate => 3-Phospho-D-glycerate. D-Glyceraldehyde 3-phosphate + NADP+ + H2O <=> 3-Phospho-D-glycerate + NADPH + H+ (R01058, EC 1.2.1.90). Catalysed by glyceraldehyde-3-phosphate dehydrogenase [NAD(P)+]: Natpe_2432.
- D-Glyceraldehyde 3-phosphate => 3-Phospho-D-glycerate. D-Glyceraldehyde 3-phosphate + NAD+ + H2O <=> 3-Phospho-D-glycerate + NADH + H+ (R10860, EC 1.2.1.90). Catalysed by glyceraldehyde-3-phosphate dehydrogenase [NAD(P)+]: Natpe_2432.
- Pyruvate <=> Phosphoenolpyruvate. ATP + Pyruvate + H2O <=> AMP + Phosphoenolpyruvate + Orthophosphate (R00199, EC 2.7.9.2). Catalysed by pyruvate, water dikinase: Natpe_3085.
- Acetyl-CoA => Acetate. ATP + Acetate + CoA <=> ADP + Acetyl-CoA + Orthophosphate (R00229, EC 6.2.1.13). Catalysed by acetate---CoA ligase (ADP-forming): Natpe_2442.
- Acetate => Acetyl-CoA. ATP + Acetate + CoA <=> AMP + Diphosphate + Acetyl-CoA (R00235, EC 6.2.1.1). Catalysed by acetyl-CoA synthetase: Natpe_0314, Natpe_1799, Natpe_1903, Natpe_2678, Natpe_2680, Natpe_2921, Natpe_3072.
- Acetaldehyde <=> Acetate. Acetaldehyde + NAD+ + H2O <=> Acetate + NADH + H+ (R00710, EC 1.2.1.3). Catalysed by aldehyde dehydrogenase (NAD+): Natpe_1565, Natpe_1760, Natpe_2488, Natpe_2879, Natpe_3585, Natpe_3590, Natpe_3620.
- Ethanol <=> Acetaldehyde. Ethanol + NAD+ <=> Acetaldehyde + NADH + H+ (R00754, EC 1.1.1.1). Catalysed by alcohol dehydrogenase: Natpe_1608, Natpe_3779.
- D-Glucose 1-phosphate <=> alpha-D-Glucose 6-phosphate (R00959, EC 5.4.2.2). Catalysed by phosphomannomutase / phosphoglucomutase: Natpe_0082.
- Ethanol <=> Acetaldehyde. Ethanol + 2 Ferricytochrome c <=> 2 Ferrocytochrome c + Acetaldehyde + 2 H+ (R05198, EC 1.1.2.8). Catalysed by alcohol dehydrogenase (cytochrome c): Natpe_1527, Natpe_2907.

[Compounds on the reference map, across all species]
Pyruvate; Acetyl-CoA; D-Glucose; Acetate; Oxaloacetate; Thiamin diphosphate; Phosphoenolpyruvate; Acetaldehyde; D-Fructose 6-phosphate; D-Glucose 1-phosphate; Glycerone phosphate; D-Glyceraldehyde 3-phosphate; (S)-Lactate; 3-Phospho-D-glycerate; beta-D-Glucose; 3-Phospho-D-glyceroyl phosphate; alpha-D-Glucose; D-Fructose 1,6-bisphosphate; Ethanol; 2-Phospho-D-glycerate; alpha-D-Glucose 6-phosphate; 2,3-Bisphospho-D-glycerate; beta-D-Glucose 6-phosphate; Salicin; 2-(alpha-Hydroxyethyl)thiamine diphosphate; Arbutin; Arbutin 6-phosphate; Salicin 6-phosphate; Enzyme N6-(lipoyl)lysine; Enzyme N6-(dihydrolipoyl)lysine; [Dihydrolipoyllysine-residue acetyltransferase] S-acetyldihydrolipoyllysine

[Modules complete in this genome]
- Glycolysis, core module involving three-carbon compounds (M00002)
- Gluconeogenesis, oxaloacetate => fructose-6P (M00003)
- Pyruvate oxidation, pyruvate => acetyl-CoA (M00307)

[Related pathways]
- Citrate cycle (TCA cycle); Pentose phosphate pathway; Starch and sucrose metabolism; Pyruvate metabolism; Propanoate metabolism; Carbon fixation by Calvin cycle
